EMBL GEMs Paracoccus versutus DSM 582: Oxidative Phosphorylation
Organism: Paracoccus versutus DSM 582
30 reactions and 44 genes.
The model file names no subsystems; reactions are grouped by the subsystem or pathway that their identifiers have in BiGG, VMH, KEGG or MetaCyc, so a group may be only a fragment of its pathway.

1. Cytochrome oxidase bd (ubiquinol-8: 2 protons)
   2 H+ [cytosol] + 0.5 O2 [cytosol] + Ubiquinol-8 [cytosol] => H2O [cytosol] + Ubiquinone-8 [cytosol] + 2 H+ [extracellular space]
   Genes: WP_036759958.1 and WP_036759959.1

2. Cytochrome oxidase bd (ubiquinol-8: 2 protons) (periplasm)
   2 H+ [cytosol] + 0.5 O2 [cytosol] + Ubiquinol-8 [cytosol] => H2O [cytosol] + Ubiquinone-8 [cytosol] + 2 H+ [periplasm]
   Genes: (WP_011750245.1 and WP_036750693.1) or (WP_036759958.1 and WP_036759959.1)

3. Cytochrome oxidase bo3 (ubiquinol-8: 2.5 protons)
   2.5 H+ [cytosol] + 0.5 O2 [cytosol] + Ubiquinol-8 [cytosol] => H2O [cytosol] + Ubiquinone-8 [cytosol] + 2.5 H+ [extracellular space]
   Genes: WP_036757399.1 and WP_036757401.1 and WP_036757402.1 and WP_036757404.1

4. Cytochrome oxidase bo3 (ubiquinol-8: 4 protons) (periplasm)
   4 H+ [cytosol] + 0.5 O2 [cytosol] + Ubiquinol-8 [cytosol] => H2O [cytosol] + Ubiquinone-8 [cytosol] + 4 H+ [periplasm]
   Genes: WP_036757399.1 and WP_036757401.1 and WP_036757402.1 and WP_036757404.1

5. Formate dehydrogenase (quinone-8) (periplasm)
   2 H+ [cytosol] + Ubiquinone-8 [cytosol] + Formate [periplasm] => Ubiquinol-8 [cytosol] + CO2 [periplasm] + H+ [periplasm]
   Genes: (WP_036753702.1 and WP_036753708.1) or (WP_036753702.1 and WP_036753705.1 and WP_036753708.1)

6. Formate dehydrogenase (quinone-8) (periplasm), EC 1.2.2.1
   2 H+ [cytosol] + Ubiquinone-8 [cytosol] + Formate [periplasm] => CO2 [cytosol] + Ubiquinol-8 [cytosol] + H+ [periplasm]
   Genes: WP_036753702.1 and WP_036753705.1 and WP_036753708.1

7. Glycerol-3-phosphate dehydrogenase (ubiquinone-8)
   Glycerol 3-phosphate + Ubiquinone-8 => Dihydroxyacetone phosphate + Ubiquinol-8  (cytosol)
   Genes: WP_036753292.1

8. Glucose dehydrogenase (ubiquinone-8 as acceptor) (periplasm)
   Ubiquinone-8 [cytosol] + D-Glucose [periplasm] + H2O [periplasm] => Ubiquinol-8 [cytosol] + D-Gluconate [periplasm] + H+ [periplasm]
   Genes: WP_036751477.1 or WP_036751715.1

9. D-lactate dehydrogenase
   D-Lactate + Ubiquinone-8 => Pyruvate + Ubiquinol-8  (cytosol)
   Genes: WP_036759895.1

10. L-Lactate dehydrogenase (ubiquinone), EC 1.1.2.3
   L-Lactate + Ubiquinone-8 => Pyruvate + Ubiquinol-8  (cytosol)
   Genes: WP_036754639.1 or WP_036760784.1 or (WP_036759887.1 and WP_036759889.1 and WP_036759892.1)

11. NADH dehydrogenase (ubiquinone-8 )
   H+ + Nicotinamide adenine dinucleotide - reduced + Ubiquinone-8 => Nicotinamide adenine dinucleotide + Ubiquinol-8  (cytosol)
   Genes: WP_036755396.1 or WP_036757428.1

12. NAD transhydrogenase, EC 1.6.1.3
   Nicotinamide adenine dinucleotide + Nicotinamide adenine dinucleotide phosphate - reduced => Nicotinamide adenine dinucleotide - reduced + Nicotinamide adenine dinucleotide phosphate  (cytosol)
   Genes: WP_052095708.1 or (WP_036761470.1 and WP_036761523.1)

13. Nitrate reductase (Ubiquinol-8)
   2 H+ [cytosol] + Nitrate [cytosol] + Ubiquinol-8 [cytosol] => H2O [cytosol] + Nitrite [cytosol] + Ubiquinone-8 [cytosol] + 2 H+ [extracellular space]
   Genes: WP_036756554.1 and WP_036756557.1 and WP_036756559.1 and WP_036756561.1

14. Nitrite Reductase (NADH), EC 1.7.1.4
   5 H+ + 3 Nicotinamide adenine dinucleotide - reduced + Nitrite => 2 H2O + 3 Nicotinamide adenine dinucleotide + Ammonium  (cytosol)
   Genes: WP_036753448.1 and WP_036753450.1

15. Nitrate reductase (Ubiquinol-8) (periplasm)
   2 H+ [cytosol] + Nitrate [cytosol] + Ubiquinol-8 [cytosol] => H2O [cytosol] + Nitrite [cytosol] + Ubiquinone-8 [cytosol] + 2 H+ [periplasm]
   Genes: WP_036756554.1 and WP_036756557.1 and WP_036756559.1 and WP_036756561.1

16. QRr
   H+ + Nicotinamide adenine dinucleotide phosphate - reduced + Ubiquinone => Nicotinamide adenine dinucleotide phosphate + Ubiquinol  (cytosol)
   Genes: WP_036752294.1

17. NAD(P) transhydrogenase, EC 1.6.1.1
   Nicotinamide adenine dinucleotide - reduced [cytosol] + Nicotinamide adenine dinucleotide phosphate [cytosol] + 2 H+ [extracellular space] => 2 H+ [cytosol] + Nicotinamide adenine dinucleotide [cytosol] + Nicotinamide adenine dinucleotide phosphate - reduced [cytosol]
   Genes: WP_036761470.1 and WP_036761523.1

18. NAD(P) transhydrogenase (periplasm), EC 1.6.1.1
   Nicotinamide adenine dinucleotide - reduced [cytosol] + Nicotinamide adenine dinucleotide phosphate [cytosol] + 2 H+ [periplasm] => 2 H+ [cytosol] + Nicotinamide adenine dinucleotide [cytosol] + Nicotinamide adenine dinucleotide phosphate - reduced [cytosol]
   Genes: WP_036761470.1 and WP_036761523.1

19. Thioredoxin reductase (NADPH), EC 1.8.1.9
   H+ + Nicotinamide adenine dinucleotide phosphate - reduced + Oxidized thioredoxin => Nicotinamide adenine dinucleotide phosphate + Reduced thioredoxin  (cytosol)
   Genes: WP_036751117.1 or WP_036753053.1 or WP_036753469.1 or WP_036757027.1 or WP_036758383.1 or WP_036760052.1 or WP_036760372.1 or (WP_011749068.1 and WP_036760372.1) or (WP_036757027.1 and WP_036760372.1)

20. CYO1a
   2 H+ [cytosol] + 2 Ferricytochrome c [cytosol] + Ubiquinol [cytosol] => 2 H+ [extracellular space] + 2 Ferrocytochrome c C42H53FeN8O6S2 [cytosol] + Ubiquinone [cytosol]

21. CYO1b
   0.5 O2 + 2 Ferrocytochrome c C42H53FeN8O6S2 => H2O + 2 Ferricytochrome c  (cytosol)
   Genes: WP_036751695.1 and WP_036756866.1 and WP_036756871.1 and WP_036756872.1

22. Cytochrome oxidase bd (menaquinol-8: 2 protons) (periplasm)
   2 H+ [cytosol] + Menaquinol 8 [cytosol] + 0.5 O2 [cytosol] => H2O [cytosol] + Menaquinone 8 [cytosol] + 2 H+ [periplasm]
   Genes: WP_036759958.1 and WP_036759959.1

23. Formate Dehydrogenase (menaquinone-8) (periplasm)
   2 H+ [cytosol] + Menaquinone 8 [cytosol] + Formate [periplasm] => Menaquinol 8 [cytosol] + CO2 [periplasm] + H+ [periplasm]
   Genes: WP_036753702.1 and WP_036753705.1 and WP_036753708.1

24. Nitrate reductase (Menaquinol-8)
   2 H+ [cytosol] + Menaquinol 8 [cytosol] + Nitrate [cytosol] => H2O [cytosol] + Menaquinone 8 [cytosol] + Nitrite [cytosol] + 2 H+ [extracellular space]
   Genes: WP_036756554.1 and WP_036756557.1 and WP_036756559.1 and WP_036756561.1

25. Formate Dehydrogenase (menaquinone-8) (periplasm), EC 1.2.2.1
   2 H+ [cytosol] + Menaquinone 8 [cytosol] + Formate [periplasm] => CO2 [cytosol] + Menaquinol 8 [cytosol] + H+ [periplasm]
   Genes: WP_036753702.1 and WP_036753705.1 and WP_036753708.1

26. Nitrate reductase (Menaquinol-8) (periplasm)
   2 H+ [cytosol] + Menaquinol 8 [cytosol] + Nitrate [cytosol] => H2O [cytosol] + Menaquinone 8 [cytosol] + Nitrite [cytosol] + 2 H+ [periplasm]
   Genes: WP_036756554.1 and WP_036756557.1 and WP_036756559.1 and WP_036756561.1

27. L-Lactate dehydrogenase (menaquinone), EC 1.1.2.3
   L-Lactate + Menaquinone 8 => Menaquinol 8 + Pyruvate  (cytosol)
   Genes: WP_036754639.1 or WP_036760784.1 or (WP_036759887.1 and WP_036759889.1 and WP_036759892.1)

28. NADH dehydrogenase (menaquinone-8 & 0 protons)
   H+ + Menaquinone 8 + Nicotinamide adenine dinucleotide - reduced => Menaquinol 8 + Nicotinamide adenine dinucleotide  (cytosol)
   Genes: WP_036755396.1

29. Dimethyl sulfoxide reductase (Demethylmenaquinol 8)
   2-Demethylmenaquinol 8 [cytosol] + Dimethyl sulfoxide [extracellular space] => 2-Demethylmenaquinone 8 [cytosol] + Dimethyl sulfide [extracellular space] + H2O [extracellular space]

30. NADH dehydrogenase (demethylmenaquinone-8 & 0 protons)
   2-Demethylmenaquinone 8 + H+ + Nicotinamide adenine dinucleotide - reduced => 2-Demethylmenaquinol 8 + Nicotinamide adenine dinucleotide  (cytosol)
   Genes: WP_036755396.1